Organism: Gordonia otitidis NBRC 100426. Proteins placed by automatic annotation (unreviewed entries).

Member: tRNA-guanosine(34) preQ1 transglycosylase (EC 2.4.2.29). Genes: tgt (GOOTI_124_00020, H5TMX3)
  7-aminomethyl-7-carbaguanine + guanosine(34) in tRNA = 7-aminomethyl-7-carbaguanosine(34) in tRNA + guanine [RHEA:24104]

Pathway: tRNA-queuosine biosynthesis (trna modification) in Gordonia otitidis NBRC 100426.
